multiple endocrine neoplasia
Mus musculus, Rat Genome Database disease ontology annotations

A syndrome that is characterized by tumors in at least two endocrine glands.

Identifier: DOID:3125
Synonyms: ENDOCRINE NEOPLASIA; familial endocrine adenomatoses; familial endocrine adenomatosis; multiple endocrine adenomatoses; multiple endocrine adenomatosis; multiple endocrine adenopathies
Parent terms: is a Multiple Primary Neoplasms; is a Hereditary Neoplastic Syndromes; is a Endocrine Gland Neoplasms
Child terms with annotated genes: multiple endocrine neoplasia type 2A (6); multiple endocrine neoplasia type 4 (1); multiple endocrine neoplasia type 2B (1); multiple endocrine neoplasia type 1 (6)
Evidence codes: ISO sequence orthology

Genes annotated directly (6):
- Cdkn1b (cyclin dependent kinase inhibitor 1B): ISO PMID:12036912; ISO PMID:17030811 | susceptibility, ISO PMID:17030811
- Ghrl (ghrelin): ISO PMID:26512025
- Ghsr (growth hormone secretagogue receptor): ISO PMID:26512025
- Men1 (multiple endocrine neoplasia 1): ISO from ClinVar PMID:10090472
- Ret (ret proto-oncogene): ISO from ClinVar PMID:10235148; ISO from ClinVar PMID:10980580; ISO from CTD PMID:17664273
- Stk11 (serine/threonine kinase 11): ISO from ClinVar PMID:25741868

Further genes annotated to more specific terms (8):
Alk, Cdc73, Esr2, Fgf2, Ntrk1, Plcg1, Prlr, Sdha
